Organism: Seonamhaeicola aphaedonensis. Proteins placed by automatic annotation (unreviewed entries).

Member: 3-deoxy-8-phosphooctulonate synthase (EC 2.5.1.55). Genes: DFQ02_10179 (A0A3D9HKP8)
  D-arabinose 5-phosphate + phosphoenolpyruvate + H2O = 3-deoxy-alpha-D-manno-2-octulosonate-8-phosphate + phosphate [RHEA:14053]

Pathway: lipopolysaccharide biosynthesis (bacterial outer membrane biogenesis) in Seonamhaeicola aphaedonensis.
